Arginine and proline metabolism in Devosia enhydra ATCC 23634
Subsystem of EMBL GEMs Devosia enhydra ATCC 23634, a genome-scale metabolic model of Devosia enhydra ATCC 23634. It holds 21 reactions and 21 genes.
The model file names no subsystems; reactions are grouped by the subsystem or pathway that their identifiers have in BiGG, VMH, KEGG or MetaCyc, so a group may be only a fragment of its pathway.

1. Acetylornithine transaminase (ACOTA), EC 2.6.1.11
   N2-Acetyl-L-ornithine + 2-Oxoglutarate ⇌ N-Acetyl-L-glutamate 5-semialdehyde + L-Glutamate  (cytosol)
   Genes: WP_072345769.1

2. N-acetyl-g-glutamyl-phosphate reductase (AGPR), EC 1.2.1.38
   N-Acetyl-L-glutamate 5-semialdehyde + NADP+ + Phosphate ⇌ N-Acetyl-L-glutamyl 5-phosphate + H+ + NADPH  (cytosol)
   Genes: WP_072343319.1

3. N-acetylornithine deacetylase (NACODA)
   N-Acetyl-L-glutamate 5-semialdehyde + H2O → Acetate + L-Glutamate 5-semialdehyde  (cytosol)

4. L-glutamate 5-semialdehyde dehydratase (spontaneous) (G5SADs)
   L-Glutamate 5-semialdehyde → 1-Pyrroline-5-carboxylate + H+ + H2O  (cytosol)
   Genes: none (spontaneous)

5. Pyrroline-5-carboxylate reductase (P5CR), EC 1.5.1.2
   1-Pyrroline-5-carboxylate + 2 H+ + NADPH → NADP+ + L-Proline  (cytosol)
   Genes: WP_072338784.1

6. N-acetylglutamate synthase (ACGS), EC 2.3.1.1
   Acetyl-CoA + L-Glutamate → N-Acetyl-L-glutamate + CoA + H+  (cytosol)
   Genes: WP_072344467.1

7. Acetylglutamate kinase (ACGK), EC 2.7.2.8
   N-Acetyl-L-glutamate + ATP → N-Acetyl-L-glutamyl 5-phosphate + ADP  (cytosol)
   Genes: WP_072346379.1

8. Glutamate 5-kinase (GLU5K), EC 2.7.2.11
   ATP + L-Glutamate → ADP + L-Glutamate 5-phosphate  (cytosol)
   Genes: WP_072346969.1

9. Glutamate-5-semialdehyde dehydrogenase (G5SD), EC 1.2.1.41
   L-Glutamate 5-phosphate + H+ + NADPH → L-Glutamate 5-semialdehyde + NADP+ + Phosphate  (cytosol)
   Genes: WP_072346971.1

10. Aminopeptidase (pro-gly) (AMPTASEPG)
   H2O + L-Prolinylglycine → Glycine + L-Proline  (cytosol)
   Genes: WP_072338552.1 or WP_072346227.1 or WP_072346387.1

11. Carbamoyl-phosphate synthase (glutamine-hydrolysing) (CBPS), EC 6.3.5.5
   2 ATP + L-Glutamine + H2O + Bicarbonate → 2 ADP + Carbamoyl phosphate + L-Glutamate + 2 H+ + Phosphate  (cytosol)
   Genes: WP_072339480.1 or WP_072339504.1 or (WP_072339480.1 and WP_072339504.1)

12. Ornithine carbamoyltransferase (OCBT), EC 2.1.3.3
   Carbamoyl phosphate + Ornithine ⇌ L-Citrulline + H+ + Phosphate  (cytosol)
   Genes: WP_072345767.1

13. Argininosuccinate synthase (ARGSS), EC 6.3.4.5
   L-Aspartate + ATP + L-Citrulline → AMP + N(omega)-(L-Arginino)succinate + H+ + Diphosphate  (cytosol)
   Genes: WP_072343437.1

14. Argininosuccinate lyase (ARGSL), EC 4.3.2.1
   N(omega)-(L-Arginino)succinate ⇌ L-Arginine + Fumarate  (cytosol)
   Genes: WP_072342671.1 or WP_084603546.1

15. Ornithine Decarboxylase (ORNDC), EC 4.1.1.17
   H+ + Ornithine → CO2 + Putrescine  (cytosol)
   Genes: WP_072338677.1

16. Putrescine Transaminase (PTRCTA), EC 2.6.1.82
   2-Oxoglutarate + Putrescine → 4-Aminobutanal + L-Glutamate  (cytosol)

17. Aminobutyraldehyde dehydrogenase (ABUTD), EC 1.2.1.3
   4-Aminobutanal + H2O + NAD+ → 4-Aminobutanoate + 2 H+ + NADH  (cytosol)
   Genes: WP_072346878.1

18. 4-aminobutyrate transaminase (ABTA), EC 2.6.1.19
   4-Aminobutanoate + 2-Oxoglutarate → L-Glutamate + Succinic semialdehyde  (cytosol)
   Genes: WP_072346668.1

19. Gamma-hydroxybutyrate dehydrogenase (NADH) (GHBDHx), EC 1.1.1.61
   H+ + NADH + Succinic semialdehyde ⇌ Gamma-hydroxybutyrate + NAD+  (cytosol)
   Genes: WP_072338871.1

20. Succinate-semialdehyde dehydrogenase (NAD) (SSALx), EC 1.2.1.24
   H2O + NAD+ + Succinic semialdehyde → 2 H+ + NADH + Succinate  (cytosol)
   Genes: WP_072345344.1

21. Succinate-semialdehyde dehydrogenase (NADP) (SSALy), EC 1.2.1.79
   H2O + NADP+ + Succinic semialdehyde → 2 H+ + NADPH + Succinate  (cytosol)
   Genes: WP_072345344.1

Genes: WP_072346668.1, WP_072346878.1, WP_072346379.1, WP_072344467.1, WP_072345769.1, WP_072343319.1, WP_072338552.1, WP_072346227.1, WP_072346387.1, WP_072342671.1, WP_084603546.1, WP_072343437.1, WP_072339480.1, WP_072339504.1, WP_072346971.1, WP_072338871.1, WP_072346969.1, WP_072345767.1, WP_072338677.1, WP_072338784.1, WP_072345344.1